Rpl17
Organism: Mus musculus (translated from human by orthology)
Evidence: text mining, prediction, high-throughput screens or automatic expansion of pathway diagrams; not curated as such by hand
Identifier: Q9CPR4
Protein name: Large ribosomal subunit protein uL22

Text-mined or predicted regulation:
1. Transcription factors without a cited paper, each regulates transcription of Rpl17: Brca1, Zbtb33 [ENCODE-proximal]